Organism: Beta vulgaris
Source: MapMan bin assignment (PLAZA 5.0)

Genes assigned to this bin (1):
- EL10Ac6g13463

MapMan bin: Cellular respiration > oxidative phosphorylation > NADH dehydrogenase complex > module N (electron input) > component NQO1
Identifier: 2.4.1.1.1
Parent bin: Cellular respiration > oxidative phosphorylation > NADH dehydrogenase complex > module N (electron input)
